Trehalose biosynthesis in Pararcticibacter amylolyticus

Class: Glycan biosynthesis. Proteins placed by automatic annotation (unreviewed entries).

Other members. Genes: treZ (DDR33_19540, A0A2U2PCE8)
